# Protein export - Lysobacter helvus
KEGG pathway lhx03060
Organism: Lysobacter helvus (Prokaryotes > Bacteria > other Gammaproteobacteria > Lysobacter)
Projected from a reference pathway through KEGG orthologs, so not all of it need apply to this organism.
Class: Genetic Information Processing > Folding, sorting and degradation

Genes:
- secY (LYSHEL_04830): protein translocase subunit SecY [K03076]
- LYSHEL_05160: hypothetical protein [K03073]
- LYSHEL_25070: hypothetical protein [K03075]
- secD (LYSHEL_20610): protein translocase subunit SecD [K03072]
- secF (LYSHEL_20620): protein-export membrane protein SecF [K03074]
- yajC (LYSHEL_20600): preprotein translocase subunit YajC [K03210]
- yidC (LYSHEL_12440): membrane protein insertase YidC [K03217]
- secA (LYSHEL_07870): protein translocase subunit SecA [K03070; EC 7.4.2.8]
- secB (LYSHEL_11250): protein-export protein SecB [K03071]
- ffh (LYSHEL_23600): signal recognition particle protein [K03106; EC 3.6.5.4]
- LYSHEL_20480: hypothetical protein [K03110]
- LYSHEL_12090: hypothetical protein [K03116]
- LYSHEL_12100: hypothetical protein [K03117]
- tatC (LYSHEL_12110): sec-independent protein translocase protein TatC [K03118]
- lepB (LYSHEL_02190): signal peptidase I [K03100; EC 3.4.21.89]
- lspA (LYSHEL_23310): lipoprotein signal peptidase [K03101; EC 3.4.23.36]
